A KEGG organism pathway
Organism: Candidiatus Paracoxiella cheracis (Prokaryotes > Bacteria > other Gammaproteobacteria > Paracoxiella)
The steps and any description are KEGG's general ones. This genome's genes are matched to them by orthology.
Only part of this genome's gene assignments is listed here.

[Genes]
* ligA (ACJMKR_04240): DNA ligase (NAD+) [K01972; EC 6.5.1.2]
* polA (ACJMKR_00815): DNA polymerase I [K02335; EC 2.7.7.7]
* uvrD (ACJMKR_11585): ATP-dependent DNA helicase UvrD/PcrA/SRS2 [K03657; EC 5.6.2.4]
* uvrA (ACJMKR_01465): excinuclease ABC subunit A [K03701]
* uvrB (ACJMKR_04060): excinuclease ABC subunit B [K03702]
* uvrC (ACJMKR_06670): excinuclease ABC subunit C [K03703]
* mfd (ACJMKR_04695): transcription-repair coupling factor (superfamily II helicase) [K03723; EC 5.6.2.4]

This pathway is Nucleotide excision repair - Candidiatus Paracoxiella cheracis.
KEGG pathway cchr03420
Class: Genetic Information Processing > Replication and repair
